MapMan bin: Solute transport > carrier-mediated transport > MOP superfamily > MATE family > metabolite transporter (DTX)
Species: Phyllostachys edulis
Database: MapMan bin assignment (PLAZA 5.0)
Identifier: 24.2.4.1.1
Parent bin: Solute transport > carrier-mediated transport > MOP superfamily > MATE family

Genes assigned to this bin (77):
PH02Gene29165 PH02Gene49515 PH02Gene45920 PH02Gene08408 PH02Gene24396 PH02Gene43125 PH02Gene51096 PH02Gene41378 PH02Gene08335 PH02Gene21895 PH02Gene32941 PH02Gene01912 PH02Gene20638 PH02Gene15282 PH02Gene29685 PH02Gene18415 PH02Gene48461 PH02Gene48388 PH02Gene11787 PH02Gene10350 PH02Gene03334 PH02Gene49531 PH02Gene29683 PH02Gene24385 PH02Gene43504
PH02Gene27455 PH02Gene37255 PH02Gene18128 PH02Gene18870 PH02Gene46819 PH02Gene29684 PH02Gene44857 PH02Gene33599 PH02Gene20037 PH02Gene32890 PH02Gene18414 PH02Gene08409 PH02Gene47691 PH02Gene41711 PH02Gene40180 PH02Gene35121 PH02Gene15954 PH02Gene38978 PH02Gene22956 PH02Gene40918 PH02Gene16568 PH02Gene21300 PH02Gene43505 PH02Gene26267 PH02Gene16571
PH02Gene05459 PH02Gene36330 PH02Gene02812 PH02Gene10918 PH02Gene08839 PH02Gene29816 PH02Gene47945 PH02Gene16569 PH02Gene19031 PH02Gene40179 PH02Gene24630 PH02Gene46270 PH02Gene16278 PH02Gene49456 PH02Gene31390 PH02Gene17205 PH02Gene43029 PH02Gene29815 PH02Gene22815 PH02Gene01421 PH02Gene07213 PH02Gene01494 PH02Gene16570 PH02Gene10115 PH02Gene51310
PH02Gene38979 PH02Gene36799
